Protein homeostasis > ubiquitin-proteasome system > membrane-associated protein degradation > ER-associated protein degradation (ERAD) > delivery to proteasome > ubiquitin-proteasome shuttle factor (DDI1)
Zea mays, MapMan bin assignment (MapMan store resource 537)

Identifier: 19.2.4.2.4.2
Parent bin: Protein homeostasis > ubiquitin-proteasome system > membrane-associated protein degradation > ER-associated protein degradation (ERAD) > delivery to proteasome

Genes assigned to this bin (1):
- LOC103654835 (protein DNA-DAMAGE INDUCIBLE 1)
